RPL3: predicted functional interactions
Reactome functional interaction network. Organism: Homo sapiens.

RPL3 has a predicted functional interaction (classifier score) with DARS1 (0.88), DRG1 (0.89), EIF4G2 (0.89), EIF5A (0.94), EIF6 (0.93), HSP90AB1 (0.93), HSPA5 (0.93), MRPL13 (0.92), RACK1 (0.99), RPL10L (0.96), RPL26L1 (0.98), RPL36AL (0.97), RPL39L (0.89), RPL3L (0.96), RPLP0P6 (0.96), RPS26P11 (0.96), RPS4Y2 (0.96), SERBP1 (0.94).